Gibberellin biosynthesis I (non C-3, non C-13 hydroxylation)

Organism: Arachis ipaensis
Source: Plant Reactome R-AIP-1119625; GO: gibberellin biosynthetic process (GO:0009686)

Inferred computationally, by protein orthology, from the curated rice pathway; names of forms and residue numbers follow that pathway's proteins.

Part of: Hormone signaling, transport, and metabolism

Steps in order:

Step 1: GA12+O2+alpha-ketoglutarate->GA15+CO2+succinate
GA12 + O2 + 2OG => GA15 + CO2 + SUCCA
Takes place in: cytosol
Where:
  GA12 = gibberellin A12
  2OG = 2-oxoglutarate(2-)
  GA15 = gibberellin A15 (diacid form)
  SUCCA = succinate(2-)
Next: step 2

Step 2: GA15+alpha-ketoglutarate+O2->GA24+succinate+CO2+H2O
GA15 + 2OG + O2 => GA24 + SUCCA + CO2 + H2O
Takes place in: cytosol
Enzyme or catalyst: gibberellin 20-oxidase, 2-oxoglutarate-dependent dioxygenase activity (EC 1.14.11)
Where:
  GA24 = gibberellin A24
  gibberellin 20-oxidase = any of Homologues of gibberellin 2-beta-dioxygenase 7 (LOC_OS07G01340.1), Araip.BEB3B
  Homologues of gibberellin 2-beta-dioxygenase 7 (LOC_OS07G01340.1) = any of Araip.6N7QF, Araip.M89IN
Next: step 4, step 3

Step 3: GA24+O2+alpha-ketoglutarate->GA9+CO2+succinate
GA24 + O2 + 2OG => GA9 + CO2 + SUCCA
Takes place in: cytosol
Where:
  GA9 = gibberellin A9

Step 4: GA24+O2+alpha-ketoglutarate->GA25+CO2+succinate
GA24 + O2 + 2OG => GA25 + CO2 + SUCCA
Takes place in: cytosol
Where:
  GA25 = gibberellin A25

Genes (3): Araip.6N7QF, Araip.BEB3B, Araip.M89IN